A KEGG organism pathway
Organism: Enterobacter roggenkampii DSM 16690 (Prokaryotes > Bacteria > Enterobacteria > Enterobacter)
Projected from a reference pathway through KEGG orthologs, so not all of it need apply to this organism.

[Genes]
BFV67_20375: peptidylprolyl isomerase [K03767; EC 5.2.1.8]

This pathway is Viral life cycle - HIV-1 - Enterobacter roggenkampii DSM 16690.
KEGG pathway ern03250
Class: Genetic Information Processing > Information processing in viruses
